NAD(+) biosynthesis in Colletotrichum simmondsii

Class: Cofactor biosynthesis. Proteins placed by automatic annotation (unreviewed entries).

Sub-pathway: nicotinate D-ribonucleotide from nicotinate
Step 1 of 1: nicotinate phosphoribosyltransferase (EC 6.3.4.21). Genes: CSIM01_00095 (A0A135SMC8)
  5-phospho-alpha-D-ribose 1-diphosphate + nicotinate + ATP + H2O = nicotinate beta-D-ribonucleotide + ADP + phosphate + diphosphate [RHEA:36163]

Sub-pathway: quinolinate from L-kynurenine
Step 1 of 3: kynurenine 3-monooxygenase (EC 1.14.13.9). Genes: BNA4 (CSIM01_12198, A0A135RXU8)
  L-kynurenine + NADPH + O2 + H(+) = 3-hydroxy-L-kynurenine + NADP(+) + H2O [RHEA:20545]
Step 2 of 3: kynureninase (EC 3.7.1.3). Genes: BNA5 (CSIM01_03574, A0A135RZ27), BNA5 (CSIM01_13633, A0A135T0L2)
  L-kynurenine + H2O = anthranilate + L-alanine + H(+) [RHEA:16813]
  3-hydroxy-L-kynurenine + H2O = 3-hydroxyanthranilate + L-alanine + H(+) [RHEA:25143]
Step 3 of 3: 3-hydroxyanthranilate 3,4-dioxygenase (EC 1.13.11.6). Genes: BNA1 (CSIM01_11048, A0A135TDF3)
  3-hydroxyanthranilate + O2 = (2Z,4Z)-2-amino-3-carboxymuconate 6-semialdehyde [RHEA:17953]

Sub-pathway: nicotinate D-ribonucleotide from quinolinate
Step 1 of 1: nicotinate-nucleotide diphosphorylase (carboxylating) (EC 2.4.2.19). Genes: CSIM01_01064 (A0A135S0A0)
  nicotinate beta-D-ribonucleotide + CO2 + diphosphate = quinolinate + 5-phospho-alpha-D-ribose 1-diphosphate + 2 H(+) [RHEA:12733]

Sub-pathway: deamido-NAD(+) from nicotinate D-ribonucleotide
Step 1 of 1: nicotinate-nucleotide adenylyltransferase (EC 2.7.7.18); nicotinamide-nucleotide adenylyltransferase (EC 2.7.7.1). Genes: CSIM01_00881 (A0A135S330)
  nicotinate beta-D-ribonucleotide + ATP + H(+) = deamido-NAD(+) + diphosphate [RHEA:22860]
  beta-nicotinamide D-ribonucleotide + ATP + H(+) = diphosphate + NAD(+) [RHEA:21360]

Sub-pathway: NAD(+) from deamido-NAD(+) (L-Gln route)
Step 1 of 1: NAD(+) synthase (glutamine-hydrolyzing) (EC 6.3.5.1). Genes: CSIM01_13432 (A0A135SU45), CSIM01_06814 (A0A135TF59)
  deamido-NAD(+) + L-glutamine + ATP + H2O = L-glutamate + AMP + diphosphate + NAD(+) + H(+) [RHEA:24384]
